# Cyanoamino acid metabolism - Sphingomonas paucimobilis
KEGG pathway spau00460
Organism: Sphingomonas paucimobilis (Prokaryotes > Bacteria > Alphaproteobacteria > Sphingomonas)
The steps and any description are KEGG's general ones. This genome's genes are matched to them by orthology.
Class: Metabolism > Metabolism of other amino acids

Reactions
* alpha-Aminopropiononitrile => Alanine. alpha-Aminopropiononitrile + 2 H2O <=> Alanine + Ammonia (R03542, EC 3.5.5.1). Catalysed by nitrilase: DRN02_014265.
* gamma-Amino-gamma-cyanobutanoate => Glutamate. gamma-Amino-gamma-cyanobutanoate + 2 H2O <=> Glutamate + Ammonia (R01887, EC 3.5.5.1). Catalysed by nitrilase: DRN02_014265.
* L-Asparagine => L-Aspartate. L-Asparagine + H2O <=> L-Aspartate + Ammonia (R00485, EC 3.5.1.1). Catalysed by L-asparaginase / beta-aspartyl-peptidase: DRN02_013995.
* 3-Cyano-L-alanine => gamma-Glutamyl-beta-cyanoalanine. 3-Cyano-L-alanine + L-Glutamate <=> gamma-Glutamyl-beta-cyanoalanine + H2O (R03970, EC 2.3.2.2). Catalysed by gamma-glutamyltranspeptidase / glutathione hydrolase: ggt (DRN02_010195).
* 3-Aminopropiononitrile => gamma-Glutamyl-beta-aminopropiononitrile. 3-Aminopropiononitrile + L-Glutamate <=> gamma-Glutamyl-beta-aminopropiononitrile + H2O (R03971, EC 2.3.2.2). Catalysed by gamma-glutamyltranspeptidase / glutathione hydrolase: ggt.
* Dhurrin => (S)-4-Hydroxymandelonitrile. Dhurrin + H2O <=> (S)-4-Hydroxymandelonitrile + beta-D-Glucose (R10035, EC 3.2.1.21). Catalysed by beta-glucosidase: DRN02_002190, DRN02_004145, DRN02_006075, DRN02_015520; beta-glucosidase: DRN02_000470.
* Glycine <=> L-Serine. 5,10-Methylenetetrahydrofolate + Glycine + H2O <=> Tetrahydrofolate + L-Serine (R00945, EC 2.1.2.1). Catalysed by glycine hydroxymethyltransferase: DRN02_000790, DRN02_004570, DRN02_011455.
* Prunasin => Mandelonitrile. Prunasin + H2O <=> Mandelonitrile + D-Glucose (R02558, EC 3.2.1.21). Catalysed by beta-glucosidase: DRN02_002190, DRN02_004145, DRN02_006075, DRN02_015520; beta-glucosidase: DRN02_000470.
* Amygdalin => Prunasin. Prunasin + D-Glucose <=> Amygdalin + H2O (R02985, EC 3.2.1.21). Catalysed by beta-glucosidase: DRN02_002190, DRN02_004145, DRN02_006075, DRN02_015520; beta-glucosidase: DRN02_000470.
* Lotaustralin => (2R)-2-Hydroxy-2-methylbutanenitrile. Lotaustralin + H2O <=> (2R)-2-Hydroxy-2-methylbutanenitrile + beta-D-Glucose (R10039, EC 3.2.1.21). Catalysed by beta-glucosidase: DRN02_002190, DRN02_004145, DRN02_006075, DRN02_015520; beta-glucosidase: DRN02_000470.
* Linamarin => Acetone cyanohydrin. Linamarin + H2O <=> Acetone cyanohydrin + beta-D-Glucose (R10040, EC 3.2.1.21). Catalysed by beta-glucosidase: DRN02_002190, DRN02_004145, DRN02_006075, DRN02_015520; beta-glucosidase: DRN02_000470.
